EMBL GEMs Acholeplasma laidlawii PG 8A: Glycolysis / Gluconeogenesis
Organism: Acholeplasma laidlawii PG 8A
18 reactions and 22 genes.
The model file names no subsystems; reactions are grouped by the subsystem or pathway that their identifiers have in BiGG, VMH, KEGG or MetaCyc, so a group may be only a fragment of its pathway.

1. Enolase, EC 4.2.1.11
   D-Glycerate 2-phosphate ⇌ H2O + Phosphoenolpyruvate  (cytosol)
   Genes: WP_012242354.1

2. Pyruvate kinase, EC 2.7.1.40
   ADP + H+ + Phosphoenolpyruvate → ATP + Pyruvate  (cytosol)
   Genes: WP_012243031.1

3. L-lactate dehydrogenase, EC 1.1.1.27
   L-Lactate + Nicotinamide adenine dinucleotide ⇌ H+ + Nicotinamide adenine dinucleotide - reduced + Pyruvate  (cytosol)
   Genes: WP_012242969.1

4. Glucose 6 phosphate isomerase, EC 5.3.1.9
   Beta D glucose 6 phosphate ⇌ D-Fructose 6-phosphate  (cytosol)

5. Phosphofructokinase, EC 2.7.1.11
   ATP + D-Fructose 6-phosphate → ADP + D-Fructose 1,6-bisphosphate + H+  (cytosol)
   Genes: WP_012243032.1 or WP_012243033.1

6. Fructose-bisphosphate aldolase, EC 4.1.2.13
   D-Fructose 1,6-bisphosphate ⇌ Dihydroxyacetone phosphate + Glyceraldehyde 3-phosphate  (cytosol)
   Genes: WP_012243317.1

7. Triose-phosphate isomerase, EC 5.3.1.1
   Dihydroxyacetone phosphate ⇌ Glyceraldehyde 3-phosphate  (cytosol)
   Genes: WP_012243136.1 or WP_012243139.1

8. Glyceraldehyde-3-phosphate dehydrogenase, EC 1.2.1.59
   Glyceraldehyde 3-phosphate + Nicotinamide adenine dinucleotide + Phosphate ⇌ 3-Phospho-D-glyceroyl phosphate + H+ + Nicotinamide adenine dinucleotide - reduced  (cytosol)
   Genes: WP_012243106.1

9. Phosphoglycerate kinase, EC 2.7.2.3
   3-Phospho-D-glycerate + ATP ⇌ 3-Phospho-D-glyceroyl phosphate + ADP  (cytosol)
   Genes: WP_012243139.1

10. Glucose-6-phosphate isomerase, EC 5.3.1.9
   D-Glucose 6-phosphate ⇌ D-Fructose 6-phosphate  (cytosol)
   Genes: WP_012243281.1

11. Glycine-cleavage complex, EC 1.8.1.4
   Nicotinamide adenine dinucleotide + Dihydrolipolprotein → H+ + Nicotinamide adenine dinucleotide - reduced + Lipoylprotein  (cytosol)
   Genes: WP_012242347.1 and WP_012242348.1 and WP_012242349.1 and WP_012243235.1

12. Hexokinase (D-glucose:ATP), EC 2.7.1.2
   ATP + D-Glucose → ADP + D-Glucose 6-phosphate + H+  (cytosol)
   Genes: WP_012243005.1

13. Phosphoglycerate mutase, EC 5.4.2.12
   D-Glycerate 2-phosphate ⇌ 3-Phospho-D-glycerate  (cytosol)
   Genes: WP_012242352.1

14. 1,4-alpha-glucan branching enzyme (glycogen -> bglycogen), EC 2.4.1.18
   Glycogen → Branching glycogen  (cytosol)
   Genes: WP_012242478.1

15. Glycogen debranching enzyme (bglycogen -> glycogen), EC 2.4.1.18
   Branching glycogen → Glycogen  (cytosol)

16. Glycogen phosphorylase
   Glycogen + Phosphate → D-Glucose 1-phosphate  (cytosol)
   Genes: WP_012242477.1 or WP_012242478.1

17. Glucose-1-phosphate adenylyltransferase, EC 2.7.7.27
   ATP + D-Glucose 1-phosphate + H+ → ADPglucose + Diphosphate  (cytosol)
   Genes: WP_012242468.1 or WP_012242784.1

18. Glycogen synthase (ADPGlc), EC 2.4.1.21
   ADPglucose → ADP + Glycogen + H+  (cytosol)
   Genes: WP_012242467.1 or WP_081423652.1

Genes: WP_012242354.1, WP_012243317.1, WP_012243106.1, WP_012242347.1, WP_012242348.1, WP_012242349.1, WP_012243235.1, WP_012242478.1, WP_012242477.1, WP_012242467.1, WP_081423652.1, WP_012242468.1, WP_012242784.1, WP_012243005.1, WP_012242969.1, WP_012243032.1, WP_012243033.1, WP_012243281.1, WP_012243139.1, WP_012242352.1, WP_012243031.1, WP_012243136.1